# Folate biosynthesis - Martelella sp. AD-3
KEGG pathway maad00790
Organism: Martelella sp. AD-3 (Prokaryotes > Bacteria > Alphaproteobacteria > Martelella)
Genes are placed on KEGG's reference pathway by orthology. The organism may not use every step.
Class: Metabolism > Metabolism of cofactors and vitamins

## Tetrahydrofolate biosynthesis, GTP => THF (module M00126, complete in this genome)
(1) GTP => Formamidopyrimidine nucleoside triphosphate. GTP + H2O <=> Formamidopyrimidine nucleoside triphosphate (R00428, EC 3.5.4.16). Catalysed by GTP cyclohydrolase IA: AZF01_19220.
(2) Formamidopyrimidine nucleoside triphosphate => 2,5-Diaminopyrimidine nucleoside triphosphate. Formamidopyrimidine nucleoside triphosphate + H2O <=> 2,5-Diaminopyrimidine nucleoside triphosphate + Formate (R05046, EC 3.5.4.16). Catalysed by GTP cyclohydrolase IA: AZF01_19220.
(3) 2,5-Diaminopyrimidine nucleoside triphosphate <=> 2,5-Diamino-6-(5'-triphosphoryl-3',4'-trihydroxy-2'-oxopentyl)-amino-4-oxopyrimidine (R05048, EC 3.5.4.16). Catalysed by GTP cyclohydrolase IA: AZF01_19220.
(4) 2,5-Diamino-6-(5'-triphosphoryl-3',4'-trihydroxy-2'-oxopentyl)-amino-4-oxopyrimidine => 7,8-Dihydroneopterin 3'-triphosphate. 7,8-Dihydroneopterin 3'-triphosphate + H2O <=> 2,5-Diamino-6-(5'-triphosphoryl-3',4'-trihydroxy-2'-oxopentyl)-amino-4-oxopyrimidine (R04639, EC 3.5.4.16). Catalysed by GTP cyclohydrolase IA: AZF01_19220.
(5) 7,8-Dihydroneopterin 3'-triphosphate => Dihydroneopterin phosphate. Reaction R04638. No gene is listed for this step.
(6) Dihydroneopterin phosphate => 7,8-Dihydroneopterin. Reaction R04621. No gene is listed for this step.
  Alternative to steps 5-6: 7,8-Dihydroneopterin 3'-triphosphate => 7,8-Dihydroneopterin. 7,8-Dihydroneopterin 3'-triphosphate + 3 H2O <=> 7,8-Dihydroneopterin + 3 Orthophosphate (R04620, EC 3.1.3.1). Catalysed by alkaline phosphatase: AZF01_14890.
(7) 7,8-Dihydroneopterin => 6-(Hydroxymethyl)-7,8-dihydropterin. 7,8-Dihydroneopterin <=> Glycolaldehyde + 6-(Hydroxymethyl)-7,8-dihydropterin (R03504, EC 4.1.2.25). Catalysed by 7,8-dihydroneopterin aldolase/epimerase/oxygenase: AZF01_08360.
(8) 6-(Hydroxymethyl)-7,8-dihydropterin => 6-Hydroxymethyl-7,8-dihydropterin diphosphate. ATP + 6-(Hydroxymethyl)-7,8-dihydropterin <=> AMP + 6-Hydroxymethyl-7,8-dihydropterin diphosphate (R03503, EC 2.7.6.3). Catalysed by 2-amino-4-hydroxy-6-hydroxymethyldihydropteridine diphosphokinase: AZF01_08365.
(9) From the product of step 7: 6-(Hydroxymethyl)-7,8-dihydropterin => Dihydropteroate. 6-(Hydroxymethyl)-7,8-dihydropterin + 4-Aminobenzoate <=> Dihydropteroate + H2O (R03066, EC 2.5.1.15). Catalysed by dihydropteroate synthase: AZF01_08355.
(10) From the product of step 8: 6-Hydroxymethyl-7,8-dihydropterin diphosphate => Dihydropteroate. 6-Hydroxymethyl-7,8-dihydropterin diphosphate + 4-Aminobenzoate <=> Diphosphate + Dihydropteroate (R03067, EC 2.5.1.15). Catalysed by dihydropteroate synthase: AZF01_08355.
(11) Dihydropteroate => Dihydrofolate. ATP + Dihydropteroate + L-Glutamate <=> ADP + Orthophosphate + Dihydrofolate (R02237, EC 6.3.2.12, 6.3.2.17). Catalysed by dihydrofolate synthase / folylpolyglutamate synthase: AZF01_19935.
(12) Dihydrofolate <=> Tetrahydrofolate. Tetrahydrofolate + NAD+ <=> Dihydrofolate + NADH + H+ (R00936, EC 1.5.1.3). Catalysed by dihydrofolate reductase: AZF01_08130. Alternatively: Tetrahydrofolate + NADP+ <=> Dihydrofolate + NADPH + H+ (R00939, EC 1.5.1.3). Catalysed by dihydrofolate reductase: AZF01_08130.

## Molybdenum cofactor biosynthesis, GTP => molybdenum cofactor (module M00880, complete in this genome)
(1) GTP => (8S)-3',8-Cyclo-7,8-dihydroguanosine 5'-triphosphate. GTP + S-Adenosyl-L-methionine + Reduced acceptor <=> (8S)-3',8-Cyclo-7,8-dihydroguanosine 5'-triphosphate + 5'-Deoxyadenosine + L-Methionine + Acceptor (R09394, EC 4.1.99.22). Catalysed by GTP 3',8-cyclase: AZF01_01680, AZF01_13645.
(2) (8S)-3',8-Cyclo-7,8-dihydroguanosine 5'-triphosphate => Precursor Z. (8S)-3',8-Cyclo-7,8-dihydroguanosine 5'-triphosphate + H2O <=> Precursor Z + Diphosphate (R11372, EC 4.6.1.17). Catalysed by cyclic pyranopterin monophosphate synthase: moaC (AZF01_09675).
(3) Precursor Z => Molybdopterin. Precursor Z + 2 Thiocarboxy-[sulfur-carrier protein] <=> Molybdopterin + 2 Sulfur-carrier protein (R09395, EC 2.8.1.12). Catalysed by molybdopterin synthase catalytic subunit: AZF01_11680.
(4) Molybdopterin => Adenylated molybdopterin. ATP + Molybdopterin <=> Diphosphate + Adenylated molybdopterin (R09726, EC 2.7.7.75). Catalysed by molybdopterin adenylyltransferase: AZF01_00690; molybdopterin adenylyltransferase: AZF01_01685.
(5) Adenylated molybdopterin => Molybdoenzyme molybdenum cofactor. Adenylated molybdopterin + Molybdate <=> Molybdoenzyme molybdenum cofactor + AMP + H2O (R09735, EC 2.10.1.1). Catalysed by molybdopterin molybdotransferase: AZF01_09670.

## Further reactions
  GTP => 2,5-Diamino-6-(5-phospho-D-ribosylamino)pyrimidin-4(3H)-one. GTP + 4 H2O <=> Formate + 2,5-Diamino-6-(5-phospho-D-ribosylamino)pyrimidin-4(3H)-one + 2 Orthophosphate (R00425, EC 3.5.4.25). Catalysed by GTP cyclohydrolase II: AZF01_18945; 3,4-dihydroxy 2-butanone 4-phosphate synthase / GTP cyclohydrolase II: AZF01_00920.
  7,8-Dihydroneopterin => 7,8-Dihydroxanthopterin. 7,8-Dihydroneopterin + Oxygen <=> 7,8-Dihydroxanthopterin + Formate + Glycolaldehyde (R11037, EC 1.13.11.81). Catalysed by 7,8-dihydroneopterin aldolase/epimerase/oxygenase: AZF01_08360.
  7,8-Dihydroneopterin <=> 7,8-Dihydromonapterin (R11073, EC 5.1.99.8). Catalysed by 7,8-dihydroneopterin aldolase/epimerase/oxygenase: AZF01_08360.
  Dihydrofolate <=> Folate. Dihydrofolate + NAD+ <=> Folate + NADH + H+ (R02235, EC 1.5.1.3). Catalysed by dihydrofolate reductase: AZF01_08130.
  Folate => Tetrahydrofolate. Tetrahydrofolate + 2 NAD+ <=> Folate + 2 NADH + 2 H+ (R00937, EC 1.5.1.3). Catalysed by dihydrofolate reductase: AZF01_08130.
  Tetrahydrofolate <=> THF-L-glutamate. ATP + Tetrahydrofolate + L-Glutamate <=> ADP + Orthophosphate + THF-L-glutamate (R00942, EC 6.3.2.17). Catalysed by dihydrofolate synthase / folylpolyglutamate synthase: AZF01_19935.
  Folate => Tetrahydrofolate. Tetrahydrofolate + 2 NADP+ <=> Folate + 2 NADPH + 2 H+ (R00940, EC 1.5.1.3). Catalysed by dihydrofolate reductase: AZF01_08130.
  Dihydrofolate <=> Folate. Dihydrofolate + NADP+ <=> Folate + NADPH + H+ (R02236, EC 1.5.1.3). Catalysed by dihydrofolate reductase: AZF01_08130.
  4a-Hydroxytetrahydrobiopterin => Dihydrobiopterin. 4a-Hydroxytetrahydrobiopterin <=> Dihydrobiopterin + H2O (R04734, EC 4.2.1.96). Catalysed by 4a-hydroxytetrahydrobiopterin dehydratase: AZF01_15620.
  7,8-Dihydrobiopterin => Tetrahydrobiopterin. Tetrahydrobiopterin + NADP+ <=> 7,8-Dihydrobiopterin + NADPH + H+ (R11765, EC 1.5.1.3). Catalysed by dihydrofolate reductase: AZF01_08130.
  Molybdoenzyme molybdenum cofactor => Guanylyl molybdenum cofactor. Molybdoenzyme molybdenum cofactor + GTP <=> Guanylyl molybdenum cofactor + Diphosphate (R11581, EC 2.7.7.77). Catalysed by molybdenum cofactor guanylyltransferase: AZF01_13655.
  Chorismate => 4-Amino-4-deoxychorismate. Chorismate + L-Glutamine <=> 4-Amino-4-deoxychorismate + L-Glutamate (R01716, EC 2.6.1.85). Catalysed by para-aminobenzoate synthetase component I: AZF01_18715.
  THF-polyglutamate <=> THF-polyglutamate. ATP + THF-polyglutamate(n) + L-Glutamate <=> ADP + Orthophosphate + THF-polyglutamate(n+1) (R04241, EC 6.3.2.17). Catalysed by dihydrofolate synthase / folylpolyglutamate synthase: AZF01_19935.

## Modules complete in this genome
  Tetrahydrofolate biosynthesis, GTP => THF (M00126)
  Molybdenum cofactor biosynthesis, GTP => molybdenum cofactor (M00880)
